Penicillin and cephalosporin biosynthesis - Bacillus paranthracis
KEGG pathway bpan00311
Organism: Bacillus paranthracis (Prokaryotes > Bacteria > Bacilli > Bacillus)
Genes are placed on KEGG's reference pathway by orthology. The organism may not use every step.
Only part of this genome's gene assignments is listed here.
Class: Metabolism > Biosynthesis of other secondary metabolites

[Reactions]
  Penicillin => Penicilloic acid. Penicillin + H2O <=> Penicilloic acid (R06363, EC 3.5.2.6). Catalysed by beta-lactamase class A: bla (NLJ82_12025).
